Pyruvate metabolism - Microvirga sp. 17 mud 1-3
KEGG pathway miv00620
Organism: Microvirga sp. 17 mud 1-3 (Prokaryotes > Bacteria > Alphaproteobacteria > Microvirga)
Derived from the reference map by orthology, which does not show that the pathway is active here.
Class: Metabolism > Carbohydrate metabolism

Pyruvate oxidation, pyruvate => acetyl-CoA (module M00307, complete in this genome):
Step 1: Pyruvate + Thiamin diphosphate => 2-(alpha-Hydroxyethyl)thiamine diphosphate. Pyruvate + Thiamin diphosphate <=> 2-(alpha-Hydroxyethyl)thiamine diphosphate + CO2 (R00014, EC 1.2.4.1). Catalysed by pyruvate dehydrogenase E1 component subunit alpha: pdhA (C4E04_09985); pyruvate dehydrogenase E1 component subunit beta: C4E04_09990; pyruvate dehydrogenase E1 component: C4E04_12010.
Step 2: 2-(alpha-Hydroxyethyl)thiamine diphosphate + Enzyme N6-(lipoyl)lysine <=> [Dihydrolipoyllysine-residue acetyltransferase] S-acetyldihydrolipoyllysine + Thiamin diphosphate (R03270, EC 1.2.4.1). Catalysed by pyruvate dehydrogenase E1 component subunit alpha: pdhA; pyruvate dehydrogenase E1 component subunit beta: C4E04_09990; pyruvate dehydrogenase E1 component: C4E04_12010.
Step 3: [Dihydrolipoyllysine-residue acetyltransferase] S-acetyldihydrolipoyllysine <=> Acetyl-CoA + Enzyme N6-(dihydrolipoyl)lysine. Acetyl-CoA + Enzyme N6-(dihydrolipoyl)lysine <=> CoA + [Dihydrolipoyllysine-residue acetyltransferase] S-acetyldihydrolipoyllysine (R02569, EC 2.3.1.12). Catalysed by pyruvate dehydrogenase E2 component (dihydrolipoyllysine-residue acetyltransferase): C4E04_06005, C4E04_10000.
  Alternative to steps 1-3: Pyruvate => Acetyl-CoA. Pyruvate + CoA + NAD+ <=> Acetyl-CoA + CO2 + NADH + H+ (R00209, EC 1.2.1.104). Catalysed by pyruvate dehydrogenase E1 component subunit alpha: pdhA; pyruvate dehydrogenase E1 component subunit beta: C4E04_09990; pyruvate dehydrogenase E1 component: C4E04_12010; dihydrolipoyl dehydrogenase: C4E04_02115, lpdA (C4E04_10005), lpdA (C4E04_15780); pyruvate dehydrogenase E2 component (dihydrolipoyllysine-residue acetyltransferase): C4E04_06005, C4E04_10000.
Step 4: Enzyme N6-(dihydrolipoyl)lysine <=> Enzyme N6-(lipoyl)lysine. Enzyme N6-(dihydrolipoyl)lysine + NAD+ <=> Enzyme N6-(lipoyl)lysine + NADH + H+ (R07618, EC 1.8.1.4). Catalysed by dihydrolipoyl dehydrogenase: C4E04_02115, lpdA.

Phosphate acetyltransferase-acetate kinase pathway, acetyl-CoA => acetate (module M00579, complete in this genome):
Step 1: Acetyl-CoA <=> Acetyl phosphate. Acetyl-CoA + Orthophosphate <=> CoA + Acetyl phosphate (R00230, EC 2.3.1.8). Catalysed by phosphate acetyltransferase: C4E04_01075.
Step 2: Acetyl phosphate <=> Acetate. ATP + Acetate <=> ADP + Acetyl phosphate (R00315, EC 2.7.2.1). Catalysed by acetate kinase: C4E04_01080.

CAM (Crassulacean acid metabolism), dark (module M00168, complete in this genome):
Step 1: Phosphoenolpyruvate + CO2 => Oxaloacetate. Orthophosphate + Oxaloacetate <=> H2O + Phosphoenolpyruvate + CO2 (R00345, EC 4.1.1.31). Catalysed by phosphoenolpyruvate carboxylase: C4E04_03175.
Step 2: Oxaloacetate <=> (S)-Malate. (S)-Malate + NAD+ <=> Oxaloacetate + NADH + H+ (R00342, EC 1.1.1.37). Catalysed by malate dehydrogenase: mdh (C4E04_02085).

CAM (Crassulacean acid metabolism), light (module M00169, complete in this genome):
Step 1: (S)-Malate <=> Pyruvate + CO2. (S)-Malate + NADP+ <=> Pyruvate + CO2 + NADPH + H+ (R00216, EC 1.1.1.40). Catalysed by malate dehydrogenase (oxaloacetate-decarboxylating)(NADP+): C4E04_12415, C4E04_15990.
Step 2: Pyruvate <=> Phosphoenolpyruvate. ATP + Pyruvate + Orthophosphate <=> AMP + Phosphoenolpyruvate + Diphosphate (R00206, EC 2.7.9.1). Catalysed by pyruvate, orthophosphate dikinase: C4E04_14510.

Further reactions:
  Phosphoenolpyruvate => Pyruvate. ATP + Pyruvate <=> ADP + Phosphoenolpyruvate (R00200, EC 2.7.1.40). Catalysed by pyruvate kinase: pyk (C4E04_17435).
  Acetyl phosphate => Acetate. Acetyl phosphate + H2O <=> Acetate + Orthophosphate (R00317, EC 3.6.1.7). Catalysed by acylphosphatase: C4E04_08220.
  Acetate <=> Acetyl adenylate. ATP + Acetate <=> Diphosphate + Acetyl adenylate (R00316, EC 6.2.1.1). Catalysed by acetyl-CoA synthetase: acs (C4E04_01760), C4E04_06015.
  Acetyl adenylate <=> Acetyl-CoA. Acetyl adenylate + CoA <=> AMP + Acetyl-CoA (R00236, EC 6.2.1.1). Catalysed by acetyl-CoA synthetase: acs, C4E04_06015.
  Acetyl-CoA => Acetoacetyl-CoA. 2 Acetyl-CoA <=> CoA + Acetoacetyl-CoA (R00238, EC 2.3.1.9). Catalysed by acetyl-CoA C-acetyltransferase: C4E04_02210, C4E04_02895, C4E04_16600.
  Acetyl-CoA => (S)-Malate. (S)-Malate + CoA <=> Acetyl-CoA + H2O + Glyoxylate (R00472, EC 2.3.3.9). Catalysed by malate synthase: C4E04_15685.
  Pyruvate => Acetate. Pyruvate + Ubiquinone + H2O <=> Acetate + Ubiquinol + CO2 (R03145, EC 1.2.5.1). Catalysed by pyruvate dehydrogenase (quinone): C4E04_11700.
  Acetyl-CoA => Malonyl-CoA. ATP + Acetyl-CoA + HCO3- <=> ADP + Orthophosphate + Malonyl-CoA (R00742, EC 6.4.1.2). Catalysed by acetyl-CoA carboxylase, biotin carboxylase subunit: accC (C4E04_09035); acetyl-CoA carboxylase carboxyl transferase subunit alpha: C4E04_02865; acetyl-CoA carboxylase carboxyl transferase subunit beta: C4E04_19510; acetyl-CoA carboxylase biotin carboxyl carrier protein: accB (C4E04_09040).
  Acetyl-CoA => alpha-Isopropylmalate. alpha-Isopropylmalate + CoA <=> Acetyl-CoA + 3-Methyl-2-oxobutanoic acid + H2O (R01213, EC 2.3.3.13). Catalysed by 2-isopropylmalate synthase: C4E04_05835, C4E04_13225.
  (R)-Lactate => Pyruvate. (R)-Lactate + 2 Ferricytochrome c <=> Pyruvate + 2 Ferrocytochrome c + 2 H+ (R00197, EC 1.1.2.4). Catalysed by D-lactate dehydrogenase (cytochrome): C4E04_05615.
  Oxaloacetate <=> Phosphoenolpyruvate. ATP + Oxaloacetate <=> ADP + Phosphoenolpyruvate + CO2 (R00341, EC 4.1.1.49). Catalysed by phosphoenolpyruvate carboxykinase (ATP): C4E04_19440.
  Phosphoenolpyruvate => Pyruvate. Nucleoside triphosphate + Pyruvate <=> NDP + Phosphoenolpyruvate (R02320, EC 2.7.1.40). Catalysed by pyruvate kinase: pyk.
  (S)-Malate <=> Fumarate. (S)-Malate <=> Fumarate + H2O (R01082, EC 4.2.1.2). Catalysed by fumarate hydratase, class II: fumC (C4E04_05635).
  (S)-Lactate => Pyruvate. (S)-Lactate + 2 Ferricytochrome c <=> Pyruvate + 2 Ferrocytochrome c + 2 H+ (R00196, EC 1.1.2.3). Catalysed by L-lactate dehydrogenase (cytochrome): C4E04_03620.
  Acetaldehyde <=> Acetate. Acetaldehyde + NAD+ + H2O <=> Acetate + NADH + H+ (R00710, EC 1.2.1.3). Catalysed by aldehyde dehydrogenase (NAD+): C4E04_07795, C4E04_14285, C4E04_15405; alcohol / (R,R)-butanediol / aldehyde dehydrogenase: C4E04_01595.
  Ethanol <=> Acetaldehyde. Ethanol + NAD+ <=> Acetaldehyde + NADH + H+ (R00754, EC 1.1.1.1). Catalysed by S-(hydroxymethyl)glutathione dehydrogenase / alcohol dehydrogenase: C4E04_19330; alcohol dehydrogenase, propanol-preferring: C4E04_01630, C4E04_04315; alcohol / (R,R)-butanediol / aldehyde dehydrogenase: C4E04_01595.
  (R)-S-Lactoylglutathione => (R)-Lactate. (R)-S-Lactoylglutathione + H2O <=> Glutathione + (R)-Lactate (R01736, EC 3.1.2.6). Catalysed by hydroxyacylglutathione hydrolase: gloB (C4E04_02875), C4E04_19325.
  (R)-Lactaldehyde <=> Methylglyoxal. (R)-Lactaldehyde + NAD+ <=> Methylglyoxal + NADH + H+ (R02527, EC 1.1.1.79). Catalysed by glyoxylate/hydroxypyruvate reductase: C4E04_15510.
  (R)-S-Lactoylglutathione <=> Methylglyoxal. (R)-S-Lactoylglutathione <=> Glutathione + Methylglyoxal (R02530, EC 4.4.1.5). Catalysed by lactoylglutathione lyase: C4E04_14000.

Compounds on the reference map, across all species:
Pyruvate; Acetyl-CoA; Acetate; Oxaloacetate; Succinate; Formate; Thiamin diphosphate; Phosphoenolpyruvate; Malonyl-CoA; Acetaldehyde; Fumarate; (S)-Malate; (S)-Lactate; Acetyl phosphate; (R)-Lactate; Acetoacetyl-CoA; (S)-Lactaldehyde; Ethanol; Methylglyoxal; (R)-Lactaldehyde; (R)-2-Hydroxybutane-1,2,4-tricarboxylate; (R)-2-Ethylmalate; alpha-Isopropylmalate; Acetylenedicarboxylate; (R)-S-Lactoylglutathione; 2-Hydroxyethylenedicarboxylate; 2-(alpha-Hydroxyethyl)thiamine diphosphate; Acetyl adenylate; 2-Propylmalate; Enzyme N6-(lipoyl)lysine; Enzyme N6-(dihydrolipoyl)lysine; [Dihydrolipoyllysine-residue acetyltransferase] S-acetyldihydrolipoyllysine

Modules complete in this genome:
  Phosphate acetyltransferase-acetate kinase pathway, acetyl-CoA => acetate (M00579)
  CAM (Crassulacean acid metabolism), dark (M00168)
  Pyruvate oxidation, pyruvate => acetyl-CoA (M00307)
  CAM (Crassulacean acid metabolism), light (M00169)

Related pathways:
  Glycolysis / Gluconeogenesis; Citrate cycle (TCA cycle); Fatty acid biosynthesis; Alanine, aspartate and glutamate metabolism; Glycine, serine and threonine metabolism; Valine, leucine and isoleucine biosynthesis; Lysine biosynthesis; Glyoxylate and dicarboxylate metabolism; Propanoate metabolism; Butanoate metabolism; Nicotinate and nicotinamide metabolism
